Gluconeogenesis in Caldimonas thermodepolymerans

Class: Carbohydrate biosynthesis. Proteins placed by automatic annotation (unreviewed entries).

Member: phosphoenolpyruvate carboxykinase (GTP) (EC 4.1.1.32). Genes: pckG (C1702_16775, A0A2S5T0G2)
  oxaloacetate + GTP = phosphoenolpyruvate + GDP + CO2 [RHEA:10388]
Member: pyruvate, water dikinase (EC 2.7.9.2). Genes: C1702_14515 (A0A2S5T1M7)
  pyruvate + ATP + H2O = phosphoenolpyruvate + AMP + phosphate + 2 H(+) [RHEA:11364]
Member: glucose-6-phosphate isomerase (EC 5.3.1.9). Genes: pgi (C1702_13970, A0A2S5T1S7)
  alpha-D-glucose 6-phosphate = beta-D-fructose 6-phosphate [RHEA:11816]
Member: triose-phosphate isomerase (EC 5.3.1.1). Genes: tpiA (C1702_15545, A0A2S5T1D4)
  D-glyceraldehyde 3-phosphate = dihydroxyacetone phosphate [RHEA:18585]
